beta-Alanine metabolism - Acidianus manzaensis
KEGG pathway aman00410
Organism: Acidianus manzaensis (Prokaryotes > Archaea > Thermoproteota > Acidianus)
Genes are placed on KEGG's reference pathway by orthology. The organism may not use every step.
Class: Metabolism > Metabolism of other amino acids

Pyrimidine degradation, uracil => beta-alanine, thymine => 3-aminoisobutanoate (module M00046, partly present):
(1) Uracil <=> 5,6-Dihydrouracil. 5,6-Dihydrouracil + NAD+ <=> Uracil + NADH + H+ (R00977, EC 1.3.1.1). Catalysed by dihydropyrimidine dehydrogenase (NAD+) subunit PreA: B6F84_04535.
(2) 5,6-Dihydrouracil <=> 3-Ureidopropionate. 5,6-Dihydrouracil + H2O <=> 3-Ureidopropionate (R02269, EC 3.5.2.2). Catalysed by dihydropyrimidinase: B6F84_04540, B6F84_04730, B6F84_04760.
(3) 3-Ureidopropionate <=> beta-Alanine. 3-Ureidopropionate + H2O <=> beta-Alanine + CO2 + Ammonia (R00905, EC 3.5.1.6). Catalysed by beta-ureidopropionase: B6F84_04530, B6F84_04810; beta-ureidopropionase / N-carbamoyl-L-amino-acid hydrolase: B6F84_04545.
(4) New starting compound: Thymine => (R)-5,6-Dihydrothymine. (R)-5,6-Dihydrothymine + NAD+ <=> Thymine + NADH + H+ (R11026, EC 1.3.1.1). Catalysed by dihydropyrimidine dehydrogenase (NAD+) subunit PreA: B6F84_04535.
(5) (R)-5,6-Dihydrothymine => (R)-3-Ureidoisobutyrate. (R)-5,6-Dihydrothymine + H2O <=> (R)-3-Ureidoisobutyrate (R03055, EC 3.5.2.2). Catalysed by dihydropyrimidinase: B6F84_04540, B6F84_04730, B6F84_04760.
(6) (R)-3-Ureidoisobutyrate => (R)-3-Amino-2-methylpropanoate. (R)-3-Ureidoisobutyrate + H2O <=> (R)-3-Amino-2-methylpropanoate + CO2 + Ammonia (R04666, EC 3.5.1.6). Catalysed by beta-ureidopropionase: B6F84_04530, B6F84_04810; beta-ureidopropionase / N-carbamoyl-L-amino-acid hydrolase: B6F84_04545.

Further reactions:
* Propenoyl-CoA <=> 3-Hydroxypropionyl-CoA. 3-Hydroxypropionyl-CoA <=> Propenoyl-CoA + H2O (R03045, EC 4.2.1.17). Catalysed by enoyl-CoA hydratase: B6F84_00550.
* 3-Oxopropanoate => Acetyl-CoA. 3-Oxopropanoate + CoA + NAD+ <=> Acetyl-CoA + CO2 + NADH + H+ (R00705, EC 1.2.1.18, 1.2.1.27). Catalysed by malonate-semialdehyde dehydrogenase (acetylating) / methylmalonate-semialdehyde dehydrogenase: B6F84_00815.
* 3-Oxopropanoate => Acetyl-CoA. 3-Oxopropanoate + CoA + NADP+ <=> Acetyl-CoA + CO2 + NADPH + H+ (R00706, EC 1.2.1.18). Catalysed by malonate-semialdehyde dehydrogenase (acetylating) / methylmalonate-semialdehyde dehydrogenase: B6F84_00815.
* beta-Alanine <=> 3-Oxopropanoate. beta-Alanine + 2-Oxoglutarate <=> 3-Oxopropanoate + L-Glutamate (R00908, EC 2.6.1.19, 2.6.1.55). Catalysed by 4-aminobutyrate aminotransferase: B6F84_00635; taurine---2-oxoglutarate transaminase: B6F84_04845.
* beta-Alanine => D-4'-Phosphopantothenate. ATP + (R)-4-Phosphopantoate + beta-Alanine <=> AMP + Diphosphate + D-4'-Phosphopantothenate (R09379, EC 6.3.2.36). Catalysed by 4-phosphopantoate---beta-alanine ligase: B6F84_03145.
